Bacterial chemotaxis - Clostridium drakei
KEGG pathway cdrk02030
Organism: Clostridium drakei (Prokaryotes > Bacteria > Clostridia > Clostridium)
Genes are placed on KEGG's reference pathway by orthology. The organism may not use every step.
Class: Cellular Processes > Cell motility

[Interactions and regulation (reference wiring, genes placed by orthology)]
B9W14_17855 [cheA]/B9W14_03880 [cheA] activates B9W14_10490 [cheY] group (B9W14_10490 [cheY], B9W14_14170 [cheY], B9W14_03890 [cheY], B9W14_07610 [cheY], B9W14_12865 [cheY], B9W14_12870 [cheY], B9W14_03700 [cheY]), B9W14_17830 [cheB]/B9W14_03870 [cheB] and B9W14_12565 [cheV] by phosphorylation.
B9W14_17830 [cheB]/B9W14_03870 [cheB] activates and inhibits B9W14_04630 [mcp] group (B9W14_04630 [mcp], B9W14_09065 [mcp], B9W14_09075 [mcp], B9W14_13175 [mcp], B9W14_17510 [mcp], B9W14_17840 [mcp], B9W14_17850 [mcp], B9W14_00530 [mcp], B9W14_05070 [mcp], B9W14_09510 [mcp], B9W14_09590 [mcp], B9W14_13885 [mcp], B9W14_09725 [mcp], B9W14_14195 [mcp], B9W14_22490 [mcp], B9W14_14415 [mcp], B9W14_14430 [mcp], B9W14_18550 [mcp], B9W14_22770 [mcp], B9W14_10425 [mcp], B9W14_01780 [mcp], B9W14_01805 [mcp], B9W14_19030 [mcp], B9W14_01895 [mcp], B9W14_06490 [mcp], B9W14_06565 [mcp], B9W14_06750 [mcp], B9W14_15505 [mcp], B9W14_19720 [mcp], B9W14_02455 [mcp], B9W14_07030 [mcp], B9W14_07160 [mcp], B9W14_15620 [mcp], B9W14_20160 [mcp], B9W14_07465 [mcp], B9W14_07590 [mcp], B9W14_12335 [mcp], B9W14_16570 [mcp], B9W14_12880 [mcp], B9W14_12890 [mcp], B9W14_12895 [mcp], B9W14_13690 [mcp], B9W14_19240 [mcp]) by demethylation.
B9W14_04630 [mcp] group activates the complex of B9W14_17845 [cheW] group (B9W14_17845 [cheW], B9W14_06560 [cheW], B9W14_03895 [cheW], B9W14_03860 [cheW]) + B9W14_17855 [cheA]/B9W14_03880 [cheA].
B9W14_10490 [cheY] group acts indirectly on the complex of B9W14_03905 [fliN] + B9W14_03900 [fliM] + B9W14_04145 [fliG].
B9W14_10490 [cheY] group dissociates from B9W14_03885 [cheC].
B9W14_03885 [cheC] binds B9W14_03865 [cheD].
B9W14_03865 [cheD] activates B9W14_04630 [mcp] group.
The complex of B9W14_03905 [fliN] + B9W14_03900 [fliM] + B9W14_04145 [fliG] acts indirectly on B9W14_24960 [motB].
B9W14_17835 [cheR]/B9W14_03875 [cheR] activates and inhibits B9W14_04630 [mcp] group by methylation.
B9W14_18615 [cheX] inhibits B9W14_10490 [cheY] group by dephosphorylation.
B9W14_03905 [fliN] inhibits B9W14_10490 [cheY] group by dephosphorylation.
D-Ribose activates B9W14_24130 [rbsB]/B9W14_12795 [rbsB].

[Genes]
B9W14_04630: hypothetical protein [K03406]
B9W14_09065: methyl-accepting chemotaxis protein [K03406]
B9W14_09075: methyl-accepting chemotaxis protein [K03406]
B9W14_13175: methyl-accepting chemotaxis protein [K03406]
B9W14_17510: chemotaxis protein [K03406]
B9W14_17840: methyl-accepting chemotaxis protein [K03406]
B9W14_17850: methyl-accepting chemotaxis protein [K03406]
B9W14_00530: chemotaxis protein [K03406]
B9W14_05070: hypothetical protein [K03406]
B9W14_09510: methyl-accepting chemotaxis protein [K03406]
B9W14_09590: chemotaxis protein [K03406]
B9W14_13885: hypothetical protein [K03406]
B9W14_09725: hypothetical protein [K03406]
B9W14_14195: chemotaxis protein [K03406]
B9W14_22490: methyl-accepting chemotaxis protein [K03406]
B9W14_14415: chemotaxis protein [K03406]
B9W14_14430: methyl-accepting chemotaxis protein [K03406]
B9W14_18550: chemotaxis protein [K03406]
B9W14_22770: chemotaxis protein [K03406]
B9W14_10425: methyl-accepting chemotaxis protein [K03406]
B9W14_01780: methyl-accepting chemotaxis protein [K03406]
B9W14_01805: chemotaxis protein [K03406]
B9W14_19030: methyl-accepting chemotaxis protein [K03406]
B9W14_01895: chemotaxis protein [K03406]
B9W14_06490: hypothetical protein [K03406]
B9W14_06565: methyl-accepting chemotaxis protein [K03406]
B9W14_06750: hypothetical protein [K03406]
B9W14_15505: methyl-accepting chemotaxis protein [K03406]
B9W14_19720: hypothetical protein [K03406]
B9W14_02455: methyl-accepting chemotaxis protein [K03406]
B9W14_07030: methyl-accepting chemotaxis protein [K03406]
B9W14_07160: chemotaxis protein [K03406]
B9W14_15620: chemotaxis protein [K03406]
B9W14_20160: chemotaxis protein [K03406]
B9W14_07465: methyl-accepting chemotaxis protein [K03406]
B9W14_07590: hypothetical protein [K03406]
B9W14_12335: methyl-accepting chemotaxis protein [K03406]
B9W14_16570: hypothetical protein [K03406]
B9W14_12880: methyl-accepting chemotaxis protein [K03406]
B9W14_12890: chemotaxis protein [K03406]
B9W14_12895: methyl-accepting chemotaxis protein [K03406]
B9W14_13690: methyl-accepting chemotaxis protein [K03406]
B9W14_19240: chemotaxis protein [K03406]
B9W14_24130: D-ribose ABC transporter substrate-binding protein [K10439]
B9W14_12795: LacI family transcriptional regulator [K10439]
B9W14_17855: chemotaxis protein CheA [K03407; EC 2.7.13.3]
B9W14_03880: chemotaxis protein CheA [K03407; EC 2.7.13.3]
B9W14_17845: chemotaxis protein CheW [K03408]
B9W14_06560: chemotaxis protein CheW [K03408]
B9W14_03895: chemotaxis protein CheW [K03408]
B9W14_03860: chemotaxis protein CheW [K03408]
B9W14_10490: response regulator [K03413]
B9W14_14170: response regulator [K03413]
B9W14_03890: response regulator [K03413]
B9W14_07610: response regulator [K03413]
B9W14_12865: response regulator [K03413]
B9W14_12870: response regulator [K03413]
B9W14_03700: response regulator [K03413]
B9W14_03885: CheY-P-specific phosphatase CheC [K03410]
B9W14_18615: chemotaxis protein CheX [K03409]
B9W14_17830: chemotaxis response regulator protein-glutamate methylesterase [K03412; EC 3.1.1.61, 3.5.1.44]
B9W14_03870: chemotaxis response regulator protein-glutamate methylesterase [K03412; EC 3.1.1.61, 3.5.1.44]
B9W14_12565: chemotaxis protein CheV [K03415]
B9W14_03865: chemotaxis protein CheD [K03411; EC 3.5.1.44]
B9W14_17835: chemotaxis protein CheR [K00575; EC 2.1.1.80]
B9W14_03875: chemotaxis protein CheR [K00575; EC 2.1.1.80]
B9W14_04145: flagellar motor switch protein FliG [K02410]
B9W14_03900: flagellar motor switch protein FliM [K02416]
B9W14_03905: flagellar motor switch phosphatase FliY [K02417]
B9W14_24955: motility protein
B9W14_24960: chemotaxis protein MotB [K02557]
